Arachidonic acid metabolism in Drosophila simulans
Subsystem of Path2Models BMID000000140272, a genome-scale metabolic model of Drosophila simulans. It holds 6 reactions and 12 genes.
The model assigns no subsystems; reactions are grouped by the KEGG pathway of their KEGG reaction, so a group may be only a fragment of its pathway. Arrows are two-way because the pipeline did not curate directions.

- 15(S)-HPETE(1-) + 2 glutathione ⇌ glutathione disulfide(2-) + H2O + 15(S)-HETE(1-) in the intracellular. Glutathione: 15-HPETE oxidoreductase (EC 1.11.1.9), encoded by Dsim_GD13757 or Dsim_GD25340. KEGG R07035.
- 2 glutathione + 5(S)-HPTE ⇌ glutathione disulfide(2-) + H2O + 5-hydroxy-6E,8Z,11Z,14Z-icosatetraenoate in the intracellular. Glutathione: 5-HPETE oxidoreductase (EC 1.11.1.9), encoded by Dsim_GD13757 or Dsim_GD25340. KEGG R07034.
- arachidonate + 1-acylglycerophosphocholine ⇌ a 1,2-diacyl-sn-glycero-3-phosphocholine + H2O in the intracellular. Phosphatidylcholine 2-acylhydrolase (EC 3.1.1.4), encoded by Dsim_GD10480 or Dsim_GD12885 or Dsim_GD14577 or Dsim_GD17895 or Dsim_GD24767. KEGG R01317.
- H2O + leukotriene A4(1-) ⇌ leukotriene B4(1-) in the intracellular. (7E,9E,11Z,14Z)-(5S,6S)-5,6-Epoxyicosa-7,9,11,14-tetraenoate hydrolase (EC 3.3.2.6), encoded by Dsim_GD21803. KEGG R03057.
- H(+) + an L-amino acid + leukotriene C4 ⇌ 5-L-glutamyl amino acid + leukotriene D4 in the intracellular. (5-Glutamyl)-peptide:amino-acid 5-glutamyltransferase (EC 2.3.2.2), encoded by Dsim_GD15947 or Dsim_GD16490. KEGG R03867.
- prostaglandin H2(1-) ⇌ prostaglandin E2 in the intracellular. (5Z,13E)-(15S)-9alpha,11alpha-epidioxy-15-hydroxyprosta-5,13- dienoate E-isomerase (EC 5.3.99.3), encoded by Dsim_GD12454 or Dsim_GD18637. KEGG R02265.

Genes: Dsim_GD13757, Dsim_GD25340, Dsim_GD10480, Dsim_GD12885, Dsim_GD14577, Dsim_GD17895, Dsim_GD24767, Dsim_GD21803, Dsim_GD15947, Dsim_GD16490, Dsim_GD12454, Dsim_GD18637